AMP biosynthesis via de novo pathway in Culicoidibacter larvae

Class: Purine metabolism. Proteins placed by automatic annotation (unreviewed entries).

Sub-pathway: AMP from IMP
Step 1 of 2: adenylosuccinate synthase (EC 6.3.4.4). Genes: purA (FEZ08_00650, A0A5R8QHK5)
  IMP + L-aspartate + GTP = N(6)-(1,2-dicarboxyethyl)-AMP + GDP + phosphate + 2 H(+) [RHEA:15753]
Step 2 of 2: adenylosuccinate lyase (EC 4.3.2.2). Genes: purB (FEZ08_05725, A0A5R8QCZ1)
  (2S)-2-[5-amino-1-(5-phospho-beta-D-ribosyl)imidazole-4-carboxamido]succinate = 5-amino-1-(5-phospho-beta-D-ribosyl)imidazole-4-carboxamide + fumarate [RHEA:23920]
  N(6)-(1,2-dicarboxyethyl)-AMP = fumarate + AMP [RHEA:16853]
